# Acarbose and validamycin biosynthesis - Mycobacterium kubicae
KEGG pathway mku00525
Organism: Mycobacterium kubicae (Prokaryotes > Bacteria > Actinomycetota > Mycobacterium)
The steps and any description are KEGG's general ones. This genome's genes are matched to them by orthology.
Class: Metabolism > Biosynthesis of other secondary metabolites

Reactions:
* D-Glucose 1-phosphate => dTDP-glucose. dTTP + D-Glucose 1-phosphate <=> Diphosphate + dTDP-glucose (R02328, EC 2.7.7.24). Catalysed by glucose-1-phosphate thymidylyltransferase: rfbA (I2456_03300).
* dTDP-glucose => dTDP-4-oxo-6-deoxy-D-glucose. dTDP-glucose <=> dTDP-4-oxo-6-deoxy-D-glucose + H2O (R06513, EC 4.2.1.46). Catalysed by dTDP-glucose 4,6-dehydratase: I2456_03575, rfbB (I2456_05530), I2456_26335.

Compounds on the reference map, across all species:
D-Glucose 1-phosphate; dTDP-glucose; dTDP-4-amino-4,6-dideoxy-D-glucose; Acarbose; dTDP-4-oxo-6-deoxy-D-glucose; Validamycin A; 2-epi-5-epi-Valiolone; 2-epi-5-epi-Valiolone 7-phosphate; 5-epi-Valiolone 7-phosphate; 5-epi-Valiolone; 2-Keto-5-epi-valiolone; Valienone; Valienone 7-phosphate; Salbostatin; Cetoniacytone A; Validoxylamine A; alpha-D-Sedoheptulopyranose 7-phosphate; Acarbose 7IV-phosphate; 5-epi-Valiolol 7-phosphate; 1-epi-Valienol 7-phosphate; 1,7-Diphospho-1-epi-valienol; NDP-1-epi-valienol 7-phosphate; dTDP-acarviose-7-phosphate; 1-epi-Valienol 1-phosphate; NDP-1-epi-valienol; Salbostatin 6'-phosphate; Validamine 7-phosphate; Validone 7-phosphate; Validoxylamine A 7'-phosphate; 2-Amino-5-epi-valiolone; 2-Aminovalienone; Cetoniacytone B; Validamycin B; Valienol 1-phosphate; GDP-valienol; Valienol 7-phosphate

Related pathways:
* Pentose phosphate pathway; Amino sugar and nucleotide sugar metabolism
